Nucleotide Salvage Pathway in synthetic bacterium JCVI-Syn3A
Subsystem of mmsyn_V5_bmb_sw_exnh3_01 (SystemsBioinformatics/ecmtool), a genome-scale metabolic model of synthetic bacterium JCVI-Syn3A. It holds 31 reactions and 15 genes.
The model file names no subsystems; reactions are grouped by the subsystem or pathway that their identifiers have in BiGG, VMH, KEGG or MetaCyc, so a group may be only a fragment of its pathway.

1. Purine-nucleoside phosphorylase (Adenosine) (PUNP1), EC 2.4.2.1
   Adenosine + Phosphate → Adenine + D-ribose 1-phosphate  (cytosol)
   Genes: MMSYN1_0747

2. Adenine phosphoribosyltransferase (ADPT), EC 2.4.2.7, 2.4.2.8
   Adenine + 5-Phospho-alpha-D-ribose 1-diphosphate → AMP + Diphosphate  (cytosol)
   Genes: MMSYN1_0413

3. Purine-nucleoside phosphorylase (Deoxyadenosine) (PUNP2), EC 2.4.2.1
   Deoxyadenosine + Phosphate ⇌ 2-Deoxy-D-ribose 1-phosphate + Adenine  (cytosol)
   Genes: MMSYN1_0747

4. Purine-nucleoside phosphorylase (Deoxyguanosine) (PUNP4), EC 2.4.2.1, 2.4.2.4
   Deoxyguanosine + Phosphate ⇌ 2-Deoxy-D-ribose 1-phosphate + Guanine  (cytosol)
   Genes: MMSYN1_0747

5. Guanine phosphoribosyltransferase (GUAPRT), EC 2.4.2.22, 2.4.2.7, 2.4.2.8
   Guanine + 5-Phospho-alpha-D-ribose 1-diphosphate → GMP + Diphosphate  (cytosol)
   Genes: MMSYN1_0216

6. Guanylate kinase (GMP:ATP) (GK1), EC 2.7.4.8
   ATP + GMP → ADP + GDP  (cytosol)
   Genes: MMSYN1_0203

7. 5'-nucleotidase (GMP) (NTD9), EC 3.1.3.5
   GMP + H2O → Guanosine + Phosphate  (cytosol)

8. Purine-nucleoside phosphorylase (Guanosine) (PUNP3), EC 2.4.2.1, 2.4.2.15
   Guanosine + Phosphate → Guanine + D-ribose 1-phosphate  (cytosol)
   Genes: MMSYN1_0747

9. Adenylate kinase (ADK1), EC 2.7.4.3
   AMP + ATP → 2 ADP  (cytosol)
   Genes: MMSYN1_0651

10. Ribonucleoside-diphosphate reductase (ADP) (RNDR1), EC 1.17.4.1
   ADP + Reduced thioredoxin → DADP + H2O + Oxidized thioredoxin  (cytosol)
   Genes: MMSYN1_0771 and MMSYN1_0772 and MMSYN1_0773

11. Deoxyadenylate kinase (DADK), EC 2.7.4.11, 2.7.4.13, 2.7.4.3
   ATP + DAMP → ADP + DADP  (cytosol)
   Genes: MMSYN1_0651

12. Ribonucleoside-diphosphate reductase (GDP) (RNDR2), EC 1.17.4.1
   GDP + Reduced thioredoxin → DGDP + H2O + Oxidized thioredoxin  (cytosol)
   Genes: MMSYN1_0771 and MMSYN1_0772 and MMSYN1_0773

13. Deoxyguanylate kinase (dGMP:ATP) (DGK1), EC 2.7.4.12, 2.7.4.13, 2.7.4.8
   ATP + DGMP ⇌ ADP + DGDP  (cytosol)
   Genes: MMSYN1_0203

14. RE2954 (PYK6)
   DGDP + H+ + Phosphoenolpyruvate → DGTP + Pyruvate  (cytosol)
   Genes: MMSYN1_0221

15. Pyruvate kinase(3) (PYK3), EC 2.7.1.40
   GDP + H+ + Phosphoenolpyruvate → GTP + Pyruvate  (cytosol)
   Genes: MMSYN1_0221

16. Uracil phosphoribosyltransferase (UPPRT), EC 2.4.2.9
   5-Phospho-alpha-D-ribose 1-diphosphate + Uracil → Diphosphate + UMP  (cytosol)
   Genes: MMSYN1_0798

17. UMP kinase (UMPK), EC 2.7.4.14, 2.7.4.22, 2.7.4.4
   ATP + UMP → ADP + UDP  (cytosol)
   Genes: MMSYN1_0537

18. Pyruvate kinase(2) (PYK2), EC 2.7.1.40
   H+ + Phosphoenolpyruvate + UDP → Pyruvate + UTP  (cytosol)
   Genes: MMSYN1_0221

19. Ribonucleoside-diphosphate reductase (UDP) (RNDR4), EC 1.17.4.1
   Reduced thioredoxin + UDP → DUDP + H2O + Oxidized thioredoxin  (cytosol)
   Genes: MMSYN1_0771 and MMSYN1_0772 and MMSYN1_0773

20. Cytidylate kinase (CMP) (CYTK1), EC 2.7.4.14, 2.7.4.25
   ATP + CMP → ADP + CDP  (cytosol)
   Genes: MMSYN1_0347

21. Pyruvate kinase(4) (PYK4), EC 2.7.1.40
   CDP + H+ + Phosphoenolpyruvate → CTP + Pyruvate  (cytosol)
   Genes: MMSYN1_0221

22. Ribonucleoside-diphosphate reductase (CDP) (RNDR3), EC 1.17.4.1
   CDP + Reduced thioredoxin → DCDP + H2O + Oxidized thioredoxin  (cytosol)
   Genes: MMSYN1_0771 and MMSYN1_0772 and MMSYN1_0773

23. Cytidylate kinase (dCMP) (CYTK2), EC 2.7.4.13, 2.7.4.14, 2.7.4.25
   ATP + DCMP → ADP + DCDP  (cytosol)
   Genes: MMSYN1_0347

24. DUTP diphosphatase (DUTPDP), EC 3.6.1.-, 3.6.1.23, 3.6.1.9
   DUTP + H2O → DUMP + H+ + Diphosphate  (cytosol)
   Genes: MMSYN1_0447

25. 5'-nucleotidase (dUMP) (NTD1), EC 3.1.3.5, 3.1.3.89
   DUMP + H2O → Deoxyuridine + Phosphate  (cytosol)

26. Deoxyuridine kinase (ATP:Deoxyuridine) (DURIK1), EC 2.7.1.145, 2.7.1.21
   ATP + Deoxyuridine → ADP + DUMP + H+  (cytosol)
   Genes: MMSYN1_0140

27. 5'-nucleotidase (dGMP) (NTD8), EC 3.1.3.5, 3.1.3.89
   DGMP + H2O → Deoxyguanosine + Phosphate  (cytosol)

28. 5'-nucleotidase (dAMP) (NTD6), EC 3.1.3.5, 3.1.3.89
   DAMP + H2O → Deoxyadenosine + Phosphate  (cytosol)

29. Nicotinate-nucleotide adenylyltransferase (NNATr), EC 2.7.7.1, 2.7.7.18
   ATP + H+ + Nicotinate D-ribonucleotide → Deamino-NAD+ + Diphosphate  (cytosol)
   Genes: MMSYN1_0380

30. Thymidine kinase (ATP:thymidine) (TMDK1), EC 2.7.1.145, 2.7.1.21
   ATP + Thymidine → ADP + DTMP + H+  (cytosol)
   Genes: MMSYN1_0140

31. 5'-nucleotidase (dTMP) (NTD5), EC 3.1.3.35, 3.1.3.5, 3.1.3.89
   DTMP + H2O → Phosphate + Thymidine  (cytosol)